A KEGG organism pathway
Organism: Homarus americanus (American lobster) (Eukaryotes > Animals > other Arthropods > Crustaceans)
The steps and any description are KEGG's general ones. This genome's genes are matched to them by orthology.

## Genes
Roc1a (121862336): RING-box protein 1A [K03868; EC 2.3.2.32]
Cul4 (121867156): cullin-4A-like [K10609]
pic (121861501): DNA damage-binding protein 1-like [K10610]
Xpc (121874410): DNA repair protein complementing XP-C cells homolog [K10838]
121879367: UV excision repair protein RAD23 homolog B-like isoform X1 [K10839]
121867273: DNA excision repair protein ERCC-8-like isoform X1 [K10570]
121872905: DNA excision repair protein ERCC-6-like [K10841]
121869351: UV-stimulated scaffold protein A-like [K23720]
121863618: mucin-17-like isoform X1 [K03006; EC 2.7.7.6]
121867644: uncharacterized protein LOC121867644 [K03006; EC 2.7.7.6]
121869347: DNA-directed RNA polymerase II subunit RPB1-like [K03006; EC 2.7.7.6]
121873163: DNA-directed RNA polymerase II subunit RPB1-like [K03006; EC 2.7.7.6]
RpII140 (121868109): DNA-directed RNA polymerase II subunit RPB2 [K03010; EC 2.7.7.6]
RpII33 (121877714): DNA-directed RNA polymerase II subunit RPB3-like isoform X1 [K03011]
Rpb5 (121856948): DNA-directed RNA polymerases I, II, and III subunit RPABC1 [K03013]
RpII18 (121867044): DNA-directed RNA polymerases I, II, and III subunit RPABC2-like [K03014]
Rpb7 (121861789): DNA-directed RNA polymerase II subunit RPB7 [K03015]
Rpb8 (121863879): DNA-directed RNA polymerases I, II, and III subunit RPABC3-like [K03016]
RpII15 (121870363): DNA-directed RNA polymerase II subunit RPB9-like [K03017]
Rpb10 (121868357): DNA-directed RNA polymerases I, II, and III subunit RPABC5 [K03007]
Rpb11 (121867504): DNA-directed RNA polymerase II subunit RPB11-like [K03008]
Polr2M (121873544): uncharacterized protein LOC121873544 [K21987]
Cdk7 (121872446): cyclin-dependent kinase 7-like [K02202; EC 2.7.11.22, 2.7.11.23]
Mat1 (121878597): CDK-activating kinase assembly factor MAT1-like [K10842]
CycH (121871772): cyclin-H-like [K06634]
hay (121861506): general transcription and DNA repair factor IIH helicase subunit XPB-like [K10843; EC 5.6.2.4]
Xpd (121871100): general transcription and DNA repair factor IIH helicase subunit XPD-like [K10844; EC 5.6.2.3]
Tfb1 (121863331): general transcription factor IIH subunit 1-like [K03141]
Ssl1 (121876058): general transcription factor IIH subunit 2-like [K03142]
Tfb4 (121865000): general transcription factor IIH subunit 3-like isoform X1 [K03143]
mrn (121854297): general transcription factor IIH subunit 4-like isoform X1 [K03144]
mus201 (121875375): DNA excision repair protein ERCC-5-like [K10846]
Xpac (121873265): DNA repair protein complementing XP-A cells-like [K10847]
RpA-70 (121862910): replication protein A 70 kDa DNA-binding subunit-like [K07466]
RPA2 (121871392): replication protein A 32 kDa subunit-like [K10739]
121860752: uncharacterized protein LOC121860752 [K10740]
121872055: DNA excision repair protein ERCC-1-like [K10849]
PolD1 (121863712): DNA polymerase delta catalytic subunit-like [K02327; EC 2.7.7.7]
PolD2 (121878793): DNA polymerase delta subunit 2-like [K02328]
121879954: DNA polymerase delta subunit 3-like [K03504]
DNApol-epsilon255 (121878021): DNA polymerase epsilon catalytic subunit A-like [K02324; EC 2.7.7.7]
DNApol-epsilon58 (121867956): DNA polymerase epsilon subunit 2-like [K02325; EC 2.7.7.7]
Chrac-14 (121863238): DNA polymerase epsilon subunit 3-like [K02326; EC 2.7.7.7]
121879284: DNA polymerase epsilon subunit 4-like [K03506; EC 2.7.7.7]
121868064: proliferating cell nuclear antigen-like [K04802]
Gnf1 (121855470): replication factor C subunit 1-like [K10754]
RfC4 (121861510): replication factor C subunit 2-like [K10755]
121871029: replication factor C subunit 4-like [K10755]
RfC3 (121873821): replication factor C subunit 5-like [K10756]
RfC38 (121874427): LOW QUALITY PROTEIN: replication factor C subunit 3-like [K10756]
DNAlig1 (121870130): DNA ligase 1-like isoform X1 [K10747; EC 6.5.1.1, 6.5.1.6, 6.5.1.7]

This pathway is Nucleotide excision repair - Homarus americanus (American lobster).
KEGG pathway hame03420
Class: Genetic Information Processing > Replication and repair

Nucleotide excision repair (NER) is a mechanism to recognize and repair bulky DNA damage caused by compounds, environmental carcinogens, and exposure to UV-light. In humans hereditary defects in the NER pathway are linked to at least three diseases: xeroderma pigmentosum (XP), Cockayne syndrome (CS), and trichothiodystrophy (TTD). The repair of damaged DNA involves at least 30 polypeptides within two different sub-pathways of NER known as transcription-coupled repair (TCR-NER) and global genome repair (GGR-NER). TCR refers to the expedited repair of lesions located in the actively transcribed strand of genes by RNA polymerase II (RNAP II). In GGR-NER the first step of damage recognition involves XPC-hHR23B complex together with XPE complex (in prokaryotes, uvrAB complex). The following steps of GGR-NER and TCR-NER are similar.
